One subsystem of EMBL GEMs Euryhalocaulis caribicus JL2009, a genome-scale metabolic model of Euryhalocaulis caribicus JL2009: 6 reactions and 4 genes.
The model file names no subsystems; reactions are grouped by the subsystem or pathway that their identifiers have in BiGG, VMH, KEGG or MetaCyc, so a group may be only a fragment of its pathway.

- CoA + H2O => 2 H+ + Pantetheine 4'-phosphate + Adenosine 3',5'-bisphosphate in the cytosol. Acyl Carrier Protein Synthase (EC 3.6.1.-), encoded by WP_022696959.1.
- 2 S-Adenosyl-L-methionine + Coproporphyrinogen III + 2 NADPH + 2 Ferredoxin (oxidized form 4:2) => 2 CO2 + 2 5'-Deoxyadenosine + 2 H+ + 2 L-Methionine + 2 NADP+ + Protoporphyrinogen IX + 2 Ferredoxin (reduced form 4:2) in the cytosol. Oxygen Independent coproporphyrinogen-III oxidase, encoded by WP_027068219.1.
- 4-Amino-5-hydroxymethyl-2-methylpyrimidine + CTP => 4-Amino-2-methyl-5-phosphomethylpyrimidine + CDP + H+ in the cytosol. Hydroxymethylpyrimidine kinase (CTP), encoded by WP_022697621.1.
- 4-Amino-5-hydroxymethyl-2-methylpyrimidine + UTP => 4-Amino-2-methyl-5-phosphomethylpyrimidine + H+ + UDP in the cytosol. Hydroxymethylpyrimidine kinase (UTP), encoded by WP_022697621.1.
- 4-Amino-5-hydroxymethyl-2-methylpyrimidine + GTP => 4-Amino-2-methyl-5-phosphomethylpyrimidine + GDP + H+ in the cytosol. Hydroxymethylpyrimidine kinase (GTP), encoded by WP_022697621.1.
- D-4'-Phosphopantothenate + CTP + L-Cysteine => N-((R)-4-Phosphopantothenoyl)-L-cysteine + CDP + H+ + Phosphate in the cytosol. Phosphopantothenate-cysteine ligase (EC 6.3.2.5), encoded by WP_027068192.1.

Genes: WP_022696959.1, WP_027068219.1, WP_022697621.1, WP_027068192.1

Subsystem: Vitamins and Cofactor Biosynthesis